# Methane metabolism - Corynebacterium jamesii
KEGG pathway cjam00680
Organism: Corynebacterium jamesii (Prokaryotes > Bacteria > Actinomycetota > Corynebacterium)
The steps and any description are KEGG's general ones. This genome's genes are matched to them by orthology.
Only part of this genome's gene assignments is listed here.
Class: Metabolism > Energy metabolism

[Reactions]
Glycine => L-Serine. 5,10-Methylenetetrahydrofolate + Glycine + H2O <=> Tetrahydrofolate + L-Serine (R00945, EC 2.1.2.1). Catalysed by glycine hydroxymethyltransferase: glyA (ACKFRT_00565).
L-Serine => 5,10-Methylenetetrahydromethanopterin. L-Serine + 5,6,7,8-Tetrahydromethanopterin <=> 5,10-Methylenetetrahydromethanopterin + Glycine + H2O (R09099, EC 2.1.2.1). Catalysed by glycine hydroxymethyltransferase: glyA.
